Glycine, serine, alanine, and threonine metabolism in Lactobacillus hilgardii ATCC 8290
Subsystem of AGORA2 Lactobacillus hilgardii ATCC 8290, a genome-scale metabolic model of Lactobacillus hilgardii ATCC 8290, version 2.01. It holds 18 reactions and 23 genes.
Reactions are grouped by the subsystem they have in other AGORA2 strains.

reaction | equation | compartment | EC | gene rule | PMID
L-2-amino-3-oxobutanoate decarboxylation (spontaneous) | L-2-amino-3-oxobutanoic acid + H+ => ammonioacetone + CO2 | cytoplasm | 1.1.1.381 | - | -
aspartate kinase, irreversible | L-aspartate + ATP => 4-Phospho-L-aspartate + ADP | cytoplasm | - | 525327.3.10.peg or 525327.3.1408.peg | -
aspartate-semialdehyde dehydrogenase | L-Aspartate 4-semialdehyde + NADP+ + phosphate <=> 4-Phospho-L-aspartate + H+ + NADPH | cytoplasm | 1.2.1.11 | 525327.3.1415_2.peg | -
betaine-aldehyde dehydrogenase | betaine aldehyde + H2O + NAD+ => glycine betaine + 2 H+ + NADH | cytoplasm | 1.2.1.8 | 525327.3.peg.971 | -
betaine-aldehyde dehydrogenase | betaine aldehyde + H2O + NADP+ => glycine betaine + 2 H+ + NADPH | cytoplasm | 1.2.1.8 | 525327.3.peg.971 | -
glycine cleavage complex | S-Aminomethyldihydrolipoylprotein + 5,6,7,8-Tetrahydrofolate => Dihydrolipolprotein + 5,10-Methylenetetrahydrofolate + Ammonium | cytoplasm | 2.1.2.10 | 525327.3.peg.1162 or 525327.3.peg.1728 or 525327.3.peg.301 or 525327.3.peg.439 | -
glycine-cleavage complex | Dihydrolipolprotein + NAD+ => H+ + Lipoylprotein + NADH | cytoplasm | 1.8.1.4 | 525327.3.peg.1162 or 525327.3.peg.1162 or 525327.3.peg.1728 or 525327.3.peg.1728 or 525327.3.peg.301 or 525327.3.peg.301 or 525327.3.peg.439 or 525327.3.peg.439 | -
Glycine Hydroxymethyltransferase, Reversible | L-serine + 5,6,7,8-Tetrahydrofolate <=> Glycine + H2O + 5,10-Methylenetetrahydrofolate | cytoplasm | 2.1.2.1 | 525327.3.1147.peg | -
glycerate dehydrogenase | H+ + 3-hydroxypyruvate + NADH <=> D-glycerate + NAD+ | cytoplasm | 1.1.1.29 | 525327.3.peg.178 | -
Glycerate dehydrogenase (NADP) | H+ + 3-hydroxypyruvate + NADPH <=> D-glycerate + NADP+ | cytoplasm | 1.1.1.79, 1.1.1.81 | 525327.3.peg.178 | -
homoserine dehydrogenase (NADH) | L-homoserine + NAD+ <=> L-Aspartate 4-semialdehyde + H+ + NADH | cytoplasm | 1.1.1.3 | 525327.3.11.peg | -
homoserine dehydrogenase (NADPH) | L-homoserine + NADP+ <=> L-Aspartate 4-semialdehyde + H+ + NADPH | cytoplasm | 1.1.1.3 | 525327.3.11.peg | -
homoserine kinase | ATP + L-homoserine => ADP + H+ + O-phosphonato-L-homoserine(2-) | cytoplasm | 2.7.1.39 | 525327.3.13_6.peg or 525327.3.2012_6.peg | -
Threonine Synthase | H2O + O-phosphonato-L-homoserine(2-) => phosphate + L-threonine | cytoplasm | 4.2.3.1 | 525327.3.12.peg | -
L-Threonine Deaminase | L-threonine => 2-Oxobutanoate + Ammonium | cytoplasm | 4.3.1.19 | 525327.3.1786_1.peg | -
3-Phospho-D-glycerateNAD+ 2-oxidoreductase | 3-Phospho-D-glycerate + NAD+ <=> 3-phosphonatooxypyruvate(3-) + H+ + NADH | cytoplasm | 1.1.1.95 | 525327.3.1093.peg or 525327.3.178.peg or 525327.3.1887.peg or 525327.3.1912.peg or 525327.3.274.peg or 525327.3.829.peg | -
Phosphoserine Transaminase | 3-phosphonatooxypyruvate(3-) + L-glutamate => 2-Oxoglutarate + O-Phospho-L-serine | cytoplasm | 2.6.1.52 | 525327.3.275_2.peg | -
d_Serine deaminase | D-serine => Ammonium + Pyruvate | cytoplasm | 4.3.1.18 | 525327.3.peg.705 | -

Genes: 525327.3.1415_2.peg, 525327.3.10.peg, 525327.3.1408.peg, 525327.3.peg.971, 525327.3.peg.1162, 525327.3.peg.1728, 525327.3.peg.301, 525327.3.peg.439, 525327.3.1147.peg, 525327.3.peg.178, 525327.3.11.peg, 525327.3.13_6.peg, 525327.3.2012_6.peg, 525327.3.1093.peg, 525327.3.178.peg, 525327.3.1887.peg, 525327.3.1912.peg, 525327.3.274.peg, 525327.3.829.peg, 525327.3.275_2.peg, 525327.3.peg.705, 525327.3.1786_1.peg, 525327.3.12.peg